Organism: Brachypodium distachyon
Source: PlantRegMap
Method: promoter motif matches that lie in conserved elements or pass the FunTFBS conservation filter

Targets with a functional binding site (FunTFBS) (7):
Bradi3g27360, Bradi1g48220, Bradi1g63685, Bradi2g00511, Bradi2g48387, Bradi5g14380, Bradi1g54720

Targets with a motif in a conserved element (42):
Bradi2g21185, Bradi3g36797, Bradi1g01840, Bradi4g34157, Bradi3g38380, Bradi2g15540, Bradi2g59083, Bradi2g00256, Bradi2g48240, Bradi3g22600, Bradi1g17440, Bradi5g17187, Bradi1g78086, Bradi1g69821, Bradi4g11180, Bradi1g77080, Bradi3g16480, Bradi5g27467, Bradi1g71000, Bradi2g44840, Bradi3g49890, Bradi4g29796, Bradi4g32200, Bradi1g12230, Bradi1g65430,
Bradi3g41211, Bradi3g47627, Bradi1g52000, Bradi1g08140, Bradi4g32190, Bradi2g00455, Bradi1g11130, Bradi2g07122, Bradi1g11140, Bradi4g18203, Bradi2g47420, Bradi2g56102, Bradi2g51830, Bradi2g17847, Bradi3g32310, Bradi1g52187, Bradi3g33957

Regulon: Bradi1g41712 targets
